Cellular respiration > tricarboxylic acid cycle > succinate dehydrogenase complex > components > component SDH7
Oryza sativa Kitaake, MapMan bin assignment (PLAZA 5.0)

Identifier: 2.3.6.1.7
Parent bin: Cellular respiration > tricarboxylic acid cycle > succinate dehydrogenase complex > components

Genes assigned to this bin (1):
- OsKitaake09g083400
